D-ribose degradation in Horticoccus luteus

Class: Carbohydrate metabolism. Proteins placed by automatic annotation (unreviewed entries).

Sub-pathway: D-ribose 5-phosphate from beta-D-ribopyranose
Step 2 of 2: ribokinase (EC 2.7.1.15). Genes: rbsK (K0B96_16355, A0A8F9TTB2)
  D-ribose + ATP = D-ribose 5-phosphate + ADP + H(+) [RHEA:13697]
